# beta-Alanine metabolism - Dialister sp. UW_FK_DIAL1_1
KEGG pathway diu00410
Organism: Dialister sp. UW_FK_DIAL1_1 (Prokaryotes > Bacteria > other Bacillota > Dialister)
Derived from the reference map by orthology, which does not show that the pathway is active here.
Only part of this genome's gene assignments is listed here.
Class: Metabolism > Metabolism of other amino acids

## Reactions
  beta-Alanine => Pantothenate. ATP + (R)-Pantoate + beta-Alanine <=> AMP + Diphosphate + Pantothenate (R02473, EC 6.3.2.1). Catalysed by pantoate--beta-alanine ligase: panC (ACFWUL_09010).
  L-Aspartate => beta-Alanine. L-Aspartate <=> beta-Alanine + CO2 (R00489, EC 4.1.1.11). Catalysed by aspartate 1-decarboxylase: panD (ACFWUL_09015).
  3-Aminopropanal => beta-Alanine. 3-Aminopropanal + NAD+ + H2O <=> beta-Alanine + NADH + H+ (R00904, EC 1.2.1.3). Catalysed by aldehyde dehydrogenase (NAD+): adhE (ACFWUL_00725), ACFWUL_02400.
  4-Aminobutyraldehyde => 4-Aminobutanoate. 4-Aminobutyraldehyde + NAD+ + H2O <=> 4-Aminobutanoate + NADH + H+ (R02549, EC 1.2.1.3). Catalysed by aldehyde dehydrogenase (NAD+): adhE, ACFWUL_02400.
